Protoheme biosynthesis in Psychrobacter nivimaris

Class: Porphyrin-containing compound metabolism. Proteins placed by automatic annotation (unreviewed entries).

Sub-pathway: protoheme from protoporphyrin-IX
Step 1 of 1: protoporphyrin ferrochelatase (EC 4.98.1.1); coproporphyrin ferrochelatase (EC 4.99.1.9). Genes: hemH (FQV37_121, A0A6N7C013)
  heme b + 2 H(+) = protoporphyrin IX + Fe(2+) [RHEA:22584]
  Fe-coproporphyrin III + 2 H(+) = coproporphyrin III + Fe(2+) [RHEA:49572]
